Glycerophospholipid metabolism in Deinococcus phoenicis

Class: Membrane lipid metabolism. Proteins placed by automatic annotation (unreviewed entries).

Member: glycerol-3-phosphate dehydrogenase [NAD(P)(+)] (EC 1.1.1.94); glycerol-3-phosphate dehydrogenase (NAD(+)) (EC 1.1.1.8). Genes: gpsA (DEIPH_ctg004orf0141, A0A016QUT0)
  sn-glycerol 3-phosphate + NAD(+) = dihydroxyacetone phosphate + NADH + H(+) [RHEA:11092]
  sn-glycerol 3-phosphate + NADP(+) = dihydroxyacetone phosphate + NADPH + H(+) [RHEA:11096]
